Proline biosynthesis in Mycobacteroides abscessus ATCC 19977

Genome GCF_000069185.1 (Actinomycetota); 3 of 4 orthologous groups present.

- ProB, Glutamate 5-kinase (COG0263; EC 2.7.2.11): MAB_RS08320 (WP_005060218.1, 368 aa)
  L-glutamate + ATP = L-glutamyl 5-phosphate + ADP
- ProA, Gamma-glutamyl phosphate reductase (COG0014; EC 1.2.1.41): MAB_RS08345 (WP_005110175.1, 442 aa)
  L-glutamate 5-semialdehyde + phosphate + NADP(+) = L-glutamyl 5-phosphate + NADPH + H(+)
- ProC, Pyrroline-5-carboxylate reductase (COG0345; EC 1.5.1.2): MAB_RS20315 (WP_171512658.1, 295 aa)
  (1) L-proline + NAD(+) = (S)-1-pyrroline-5-carboxylate + NADH + 2 H(+). (2) L-proline + NADP(+) = (S)-1-pyrroline-5-carboxylate + NADPH + 2 H(+)
Not found in this genome: OCDMu (COG2423)
